MapMan bin: Photosynthesis > photophosphorylation > chlororespiration > NADH dehydrogenase-like (NDH) complex > subcomplex A > component NdhL
Species: Brassica napus
Database: MapMan bin assignment (PLAZA 5.0)
Identifier: 1.1.8.1.2.5
Parent bin: Photosynthesis > photophosphorylation > chlororespiration > NADH dehydrogenase-like (NDH) complex > subcomplex A

Genes assigned to this bin (4):
- C06p44830
- A07p37160
- A02p16850
- C02p28170
